Glycerophospholipid metabolism in Lachancea fermentati (part 7 of 7)
Subsystem of ecModel (Yeast-Species-GEMs, ec_Lachancea_fermentati_GEM), a genome-scale metabolic model of Lachancea fermentati. It holds 794 reactions and 37 genes.

- monolysocardiolipin (1-16:1, 2-18:1, 4-18:1) + phosphatidylcholine (1-18:0, 2-18:1) → 1-acylglycerophosphocholine (18:0) + cardiolipin (1-16:1, 2-18:1, 3-18:1, 4-18:1) in the mitochondrial membrane. MLCL (1-16:1, 2-18:1, 4-18:1):PC (1-18:0, 2-18:1) acyltransferase, mitochondrial membrane (EC 2.3.1.23), encoded by TAZ1.
- 1-acylglycerophosphocholine (18:0) + cardiolipin (1-18:1, 2-16:1, 3-18:1, 4-18:1) → monolysocardiolipin (1-18:1, 2-16:1, 4-18:1) + phosphatidylcholine (1-18:0, 2-18:1) in the mitochondrial membrane. MLCL (1-18:1, 2-16:1, 4-18:1):PC (1-18:0, 2-18:1) acyltransferase, mitochondrial membrane (reversible) (EC 2.3.1.23), encoded by TAZ1.
- monolysocardiolipin (1-18:1, 2-16:1, 4-18:1) + phosphatidylcholine (1-18:1, 2-18:1) → 1-acylglycerophosphocholine (18:1) + cardiolipin (1-18:1, 2-16:1, 3-18:1, 4-18:1) in the mitochondrial membrane. MLCL (1-18:1, 2-16:1, 4-18:1):PC (1-18:1, 2-18:1) acyltransferase, mitochondrial membrane (EC 2.3.1.23), encoded by TAZ1.
- cardiolipin (1-16:0, 2-18:1, 3-16:1, 4-18:1) + 1-acylglycerophosphocholine (18:1) → monolysocardiolipin (1-16:0, 2-18:1, 4-18:1) + phosphatidylcholine (1-18:1, 2-16:1) in the mitochondrial membrane. MLCL (1-16:0, 2-18:1, 4-18:1):PC (1-18:1, 2-16:1) acyltransferase, mitochondrial membrane (reversible) (EC 2.3.1.23), encoded by TAZ1.
- monolysocardiolipin (1-16:0, 2-18:1, 4-18:1) + phosphatidylcholine (1-16:0, 2-16:1) → cardiolipin (1-16:0, 2-18:1, 3-16:1, 4-18:1) + 1-acylglycerophosphocholine (16:0) in the mitochondrial membrane. MLCL (1-16:0, 2-18:1, 4-18:1):PC (1-16:0, 2-16:1) acyltransferase, mitochondrial membrane (EC 2.3.1.23), encoded by TAZ1.
- H2O + cardiolipin (1-16:0, 2-18:1, 3-16:1, 4-18:1) → H+ + palmitate + monolysocardiolipin (2-18:1, 3-16:1, 4-18:1) in the mitochondrial membrane. CL (1-16:0, 2-18:1, 3-16:1, 4-18:1) phospholipase (1-position), mitochondrial membrane (EC 3.5.1.-), encoded by CLD1.
- cardiolipin (1-16:0, 2-18:1, 3-16:1, 4-18:1) + 1-acylglycerophosphocholine (16:0) → monolysocardiolipin (1-16:0, 2-18:1, 4-18:1) + phosphatidylcholine (1-16:0, 2-16:1) in the mitochondrial membrane. MLCL (1-16:0, 2-18:1, 4-18:1):PC (1-16:0, 2-16:1) acyltransferase, mitochondrial membrane (reversible) (EC 2.3.1.23), encoded by TAZ1.
- monolysocardiolipin (1-16:0, 2-18:1, 4-18:1) + phosphatidylcholine (1-16:1, 2-16:1) → cardiolipin (1-16:0, 2-18:1, 3-16:1, 4-18:1) + 1-acylglycerophosphocholine (16:1) in the mitochondrial membrane. MLCL (1-16:0, 2-18:1, 4-18:1):PC (1-16:1, 2-16:1) acyltransferase, mitochondrial membrane (EC 2.3.1.23), encoded by TAZ1.
- cardiolipin (1-16:0, 2-18:1, 3-16:1, 4-18:1) + 1-acylglycerophosphocholine (16:1) → monolysocardiolipin (1-16:0, 2-18:1, 4-18:1) + phosphatidylcholine (1-16:1, 2-16:1) in the mitochondrial membrane. MLCL (1-16:0, 2-18:1, 4-18:1):PC (1-16:1, 2-16:1) acyltransferase, mitochondrial membrane (reversible) (EC 2.3.1.23), encoded by TAZ1.
- monolysocardiolipin (1-16:0, 2-18:1, 4-18:1) + phosphatidylcholine (1-18:0, 2-16:1) → cardiolipin (1-16:0, 2-18:1, 3-16:1, 4-18:1) + 1-acylglycerophosphocholine (18:0) in the mitochondrial membrane. MLCL (1-16:0, 2-18:1, 4-18:1):PC (1-18:0, 2-16:1) acyltransferase, mitochondrial membrane (EC 2.3.1.23), encoded by TAZ1.
- cardiolipin (1-16:0, 2-18:1, 3-16:1, 4-18:1) + 1-acylglycerophosphocholine (18:0) → monolysocardiolipin (1-16:0, 2-18:1, 4-18:1) + phosphatidylcholine (1-18:0, 2-16:1) in the mitochondrial membrane. MLCL (1-16:0, 2-18:1, 4-18:1):PC (1-18:0, 2-16:1) acyltransferase, mitochondrial membrane (reversible) (EC 2.3.1.23), encoded by TAZ1.
- monolysocardiolipin (1-16:0, 2-18:1, 4-18:1) + phosphatidylcholine (1-18:1, 2-16:1) → cardiolipin (1-16:0, 2-18:1, 3-16:1, 4-18:1) + 1-acylglycerophosphocholine (18:1) in the mitochondrial membrane. MLCL (1-16:0, 2-18:1, 4-18:1):PC (1-18:1, 2-16:1) acyltransferase, mitochondrial membrane (EC 2.3.1.23), encoded by TAZ1.
- 1-acylglycerophosphocholine (18:1) + cardiolipin (1-16:0, 2-18:1, 3-18:1, 4-18:1) → monolysocardiolipin (1-16:0, 2-18:1, 4-18:1) + phosphatidylcholine (1-18:1, 2-18:1) in the mitochondrial membrane. MLCL (1-16:0, 2-18:1, 4-18:1):PC (1-18:1, 2-18:1) acyltransferase, mitochondrial membrane (reversible) (EC 2.3.1.23), encoded by TAZ1.
- monolysocardiolipin (1-16:0, 2-18:1, 4-18:1) + phosphatidylcholine (1-16:0, 2-18:1) → 1-acylglycerophosphocholine (16:0) + cardiolipin (1-16:0, 2-18:1, 3-18:1, 4-18:1) in the mitochondrial membrane. MLCL (1-16:0, 2-18:1, 4-18:1):PC (1-16:0, 2-18:1) acyltransferase, mitochondrial membrane (EC 2.3.1.23), encoded by TAZ1.
- 1-acylglycerophosphocholine (16:0) + cardiolipin (1-18:0, 2-16:1, 3-18:1, 4-18:1) → monolysocardiolipin (1-18:0, 2-16:1, 4-18:1) + phosphatidylcholine (1-16:0, 2-18:1) in the mitochondrial membrane. MLCL (1-18:0, 2-16:1, 4-18:1):PC (1-16:0, 2-18:1) acyltransferase, mitochondrial membrane (reversible) (EC 2.3.1.23), encoded by TAZ1.
- 1-acylglycerophosphocholine (16:0) + cardiolipin (1-18:1, 2-16:1, 3-18:1, 4-18:1) → monolysocardiolipin (1-18:1, 2-16:1, 4-18:1) + phosphatidylcholine (1-16:0, 2-18:1) in the mitochondrial membrane. MLCL (1-18:1, 2-16:1, 4-18:1):PC (1-16:0, 2-18:1) acyltransferase, mitochondrial membrane (reversible) (EC 2.3.1.23), encoded by TAZ1.
- 1-acylglycerophosphocholine (16:0) + cardiolipin (1-16:0, 2-18:1, 3-18:1, 4-18:1) → monolysocardiolipin (1-16:0, 2-18:1, 4-18:1) + phosphatidylcholine (1-16:0, 2-18:1) in the mitochondrial membrane. MLCL (1-16:0, 2-18:1, 4-18:1):PC (1-16:0, 2-18:1) acyltransferase, mitochondrial membrane (reversible) (EC 2.3.1.23), encoded by TAZ1.
- monolysocardiolipin (1-16:0, 2-18:1, 4-18:1) + phosphatidylcholine (1-16:1, 2-18:1) → 1-acylglycerophosphocholine (16:1) + cardiolipin (1-16:0, 2-18:1, 3-18:1, 4-18:1) in the mitochondrial membrane. MLCL (1-16:0, 2-18:1, 4-18:1):PC (1-16:1, 2-18:1) acyltransferase, mitochondrial membrane (EC 2.3.1.23), encoded by TAZ1.
- 1-acylglycerophosphocholine (16:1) + cardiolipin (1-18:0, 2-16:1, 3-18:1, 4-18:1) → monolysocardiolipin (1-18:0, 2-16:1, 4-18:1) + phosphatidylcholine (1-16:1, 2-18:1) in the mitochondrial membrane. MLCL (1-18:0, 2-16:1, 4-18:1):PC (1-16:1, 2-18:1) acyltransferase, mitochondrial membrane (reversible) (EC 2.3.1.23), encoded by TAZ1.
- monolysocardiolipin (1-16:1, 2-18:1, 4-18:1) + phosphatidylcholine (1-16:1, 2-18:1) → 1-acylglycerophosphocholine (16:1) + cardiolipin (1-16:1, 2-18:1, 3-18:1, 4-18:1) in the mitochondrial membrane. MLCL (1-16:1, 2-18:1, 4-18:1):PC (1-16:1, 2-18:1) acyltransferase, mitochondrial membrane (EC 2.3.1.23), encoded by TAZ1.
- 1-acylglycerophosphocholine (16:1) + cardiolipin (1-18:1, 2-16:1, 3-18:1, 4-18:1) → monolysocardiolipin (1-18:1, 2-16:1, 4-18:1) + phosphatidylcholine (1-16:1, 2-18:1) in the mitochondrial membrane. MLCL (1-18:1, 2-16:1, 4-18:1):PC (1-16:1, 2-18:1) acyltransferase, mitochondrial membrane (reversible) (EC 2.3.1.23), encoded by TAZ1.
- 1-acylglycerophosphocholine (16:1) + cardiolipin (1-16:0, 2-18:1, 3-18:1, 4-18:1) → monolysocardiolipin (1-16:0, 2-18:1, 4-18:1) + phosphatidylcholine (1-16:1, 2-18:1) in the mitochondrial membrane. MLCL (1-16:0, 2-18:1, 4-18:1):PC (1-16:1, 2-18:1) acyltransferase, mitochondrial membrane (reversible) (EC 2.3.1.23), encoded by TAZ1.
- monolysocardiolipin (1-16:0, 2-18:1, 4-18:1) + phosphatidylcholine (1-18:1, 2-18:1) → 1-acylglycerophosphocholine (18:1) + cardiolipin (1-16:0, 2-18:1, 3-18:1, 4-18:1) in the mitochondrial membrane. MLCL (1-16:0, 2-18:1, 4-18:1):PC (1-18:1, 2-18:1) acyltransferase, mitochondrial membrane (EC 2.3.1.23), encoded by TAZ1.
- 1-acylglycerophosphocholine (18:1) + cardiolipin (1-16:1, 2-18:1, 3-18:1, 4-18:1) → monolysocardiolipin (1-16:1, 2-18:1, 4-18:1) + phosphatidylcholine (1-18:1, 2-18:1) in the mitochondrial membrane. MLCL (1-16:1, 2-18:1, 4-18:1):PC (1-18:1, 2-18:1) acyltransferase, mitochondrial membrane (reversible) (EC 2.3.1.23), encoded by TAZ1.
- monolysocardiolipin (1-16:1, 2-18:1, 4-18:1) + phosphatidylcholine (1-18:1, 2-18:1) → 1-acylglycerophosphocholine (18:1) + cardiolipin (1-16:1, 2-18:1, 3-18:1, 4-18:1) in the mitochondrial membrane. MLCL (1-16:1, 2-18:1, 4-18:1):PC (1-18:1, 2-18:1) acyltransferase, mitochondrial membrane (EC 2.3.1.23), encoded by TAZ1.
- 1-acylglycerophosphocholine (16:0) + cardiolipin (1-16:1, 2-18:1, 3-18:1, 4-18:1) → monolysocardiolipin (1-16:1, 2-18:1, 4-18:1) + phosphatidylcholine (1-16:0, 2-18:1) in the mitochondrial membrane. MLCL (1-16:1, 2-18:1, 4-18:1):PC (1-16:0, 2-18:1) acyltransferase, mitochondrial membrane (reversible) (EC 2.3.1.23), encoded by TAZ1.
- 1-acylglycerophosphocholine (16:1) + cardiolipin (1-16:1, 2-18:1, 3-18:1, 4-18:1) → monolysocardiolipin (1-16:1, 2-18:1, 4-18:1) + phosphatidylcholine (1-16:1, 2-18:1) in the mitochondrial membrane. MLCL (1-16:1, 2-18:1, 4-18:1):PC (1-16:1, 2-18:1) acyltransferase, mitochondrial membrane (reversible) (EC 2.3.1.23), encoded by TAZ1.
- 1-acylglycerophosphocholine (18:0) + cardiolipin (1-16:1, 2-18:1, 3-18:1, 4-18:1) → monolysocardiolipin (1-16:1, 2-18:1, 4-18:1) + phosphatidylcholine (1-18:0, 2-18:1) in the mitochondrial membrane. MLCL (1-16:1, 2-18:1, 4-18:1):PC (1-18:0, 2-18:1) acyltransferase, mitochondrial membrane (reversible) (EC 2.3.1.23), encoded by TAZ1.
- 1-acylglycerophosphocholine (18:0) + cardiolipin (1-16:0, 2-18:1, 3-18:1, 4-18:1) → monolysocardiolipin (1-16:0, 2-18:1, 4-18:1) + phosphatidylcholine (1-18:0, 2-18:1) in the mitochondrial membrane. MLCL (1-16:0, 2-18:1, 4-18:1):PC (1-18:0, 2-18:1) acyltransferase, mitochondrial membrane (reversible) (EC 2.3.1.23), encoded by TAZ1.
- H2O + cardiolipin (1-16:0, 2-16:1, 3-16:0, 4-16:1) → H+ + palmitate + monolysocardiolipin (1-16:0, 2-16:1, 4-16:1) in the mitochondrial membrane. CL (1-16:0, 2-16:1, 3-16:0, 4-16:1) phospholipase (3-position), mitochondrial membrane (EC 3.5.1.-), encoded by CLD1.
- CDP-diacylglycerol (1-16:1, 2-16:1) + phosphatidylglycerol (1-16:0, 2-16:1) → H+ + CMP + cardiolipin (1-16:1, 2-16:1, 3-16:0, 4-16:1) in the mitochondrial membrane. CL synthase (1-16:1, 2-16:1, 3-16:0, 4-16:1), mitochondrial membrane (EC 2.7.8.41), encoded by CRD1.
- CDP-diacylglycerol (1-18:0, 2-16:1) + phosphatidylglycerol (1-16:0, 2-16:1) → H+ + CMP + cardiolipin (1-18:0, 2-16:1, 3-16:0, 4-16:1) in the mitochondrial membrane. CL synthase (1-18:0, 2-16:1, 3-16:0, 4-16:1), mitochondrial membrane (EC 2.7.8.41), encoded by CRD1.
- H2O + cardiolipin (1-18:0, 2-16:1, 3-16:0, 4-16:1) → H+ + monolysocardiolipin (2-16:1, 3-16:0, 4-16:1) + stearate in the mitochondrial membrane. CL (1-18:0, 2-16:1, 3-16:0, 4-16:1) phospholipase (1-position), mitochondrial membrane (EC 3.5.1.-), encoded by CLD1.
- H2O + cardiolipin (1-18:0, 2-16:1, 3-16:0, 4-16:1) → H+ + palmitate + monolysocardiolipin (1-18:0, 2-16:1, 4-16:1) in the mitochondrial membrane. CL (1-18:0, 2-16:1, 3-16:0, 4-16:1) phospholipase (3-position), mitochondrial membrane (EC 3.5.1.-), encoded by CLD1.
- CDP-diacylglycerol (1-18:1, 2-16:1) + phosphatidylglycerol (1-16:0, 2-16:1) → H+ + CMP + cardiolipin (1-18:1, 2-16:1, 3-16:0, 4-16:1) in the mitochondrial membrane. CL synthase (1-18:1, 2-16:1, 3-16:0, 4-16:1), mitochondrial membrane (EC 2.7.8.41), encoded by CRD1.
- CDP-diacylglycerol (1-16:0, 2-18:1) + phosphatidylglycerol (1-16:0, 2-16:1) → H+ + CMP + cardiolipin (1-16:0, 2-18:1, 3-16:0, 4-16:1) in the mitochondrial membrane. CL synthase (1-16:0, 2-18:1, 3-16:0, 4-16:1), mitochondrial membrane (EC 2.7.8.41), encoded by CRD1.
- H2O + cardiolipin (1-16:0, 2-18:1, 3-16:0, 4-16:1) → H+ + palmitate + monolysocardiolipin (2-18:1, 3-16:0, 4-16:1) in the mitochondrial membrane. CL (1-16:0, 2-18:1, 3-16:0, 4-16:1) phospholipase (1-position), mitochondrial membrane (EC 3.5.1.-), encoded by CLD1.
- H2O + cardiolipin (1-16:0, 2-18:1, 3-16:0, 4-16:1) → H+ + palmitate + monolysocardiolipin (1-16:0, 2-18:1, 4-16:1) in the mitochondrial membrane. CL (1-16:0, 2-18:1, 3-16:0, 4-16:1) phospholipase (3-position), mitochondrial membrane (EC 3.5.1.-), encoded by CLD1.
- CDP-diacylglycerol (1-16:1, 2-18:1) + phosphatidylglycerol (1-16:0, 2-16:1) → H+ + CMP + cardiolipin (1-16:1, 2-18:1, 3-16:0, 4-16:1) in the mitochondrial membrane. CL synthase (1-16:1, 2-18:1, 3-16:0, 4-16:1), mitochondrial membrane (EC 2.7.8.41), encoded by CRD1.
- H2O + phosphatidylglycerol (1-16:0, 2-16:1) → H+ + glycerol 3-phosphate + diglyceride (1-16:0, 2-16:1) in the mitochondrial membrane. PG phospholipase C (1-16:0, 2-16:1), mitochondrial membrane (EC 3.1.4.-), encoded by PGC1.
- CDP-diacylglycerol (1-16:0, 2-16:1) [mitochondrial membrane] + glycerol 3-phosphate [mitochondrial membrane] + 0.00011871 prot_A0A1G4MFL3 [cytoplasm] → H+ [mitochondrial membrane] + CMP [mitochondrial membrane] + 3-(3-sn-phosphatidyl)-sn-glycerol 1-phosphate (1-16:0, 2-16:1) [mitochondrial membrane]. phosphatidylglycerolphosphate synthase (1-16:0, 2-16:1), mitochondrial membrane (No1), encoded by PGS1.
- CDP-diacylglycerol (1-16:1, 2-16:1) [mitochondrial membrane] + glycerol 3-phosphate [mitochondrial membrane] + 0.00011871 prot_A0A1G4MFL3 [cytoplasm] → H+ [mitochondrial membrane] + CMP [mitochondrial membrane] + 3-(3-sn-phosphatidyl)-sn-glycerol 1-phosphate (1-16:1, 2-16:1) [mitochondrial membrane]. phosphatidylglycerolphosphate synthase (1-16:1, 2-16:1), mitochondrial membrane (No1), encoded by PGS1.
- 3-(3-sn-phosphatidyl)-sn-glycerol 1-phosphate (1-16:1, 2-16:1) + H2O → phosphate + phosphatidylglycerol (1-16:1, 2-16:1) in the mitochondrial membrane. PGP phosphatase (1-16:1, 2-16:1), mitochondrial membrane (EC 3.1.3.27), encoded by GEP4.
- CDP-diacylglycerol (1-16:0, 2-16:1) + phosphatidylglycerol (1-16:1, 2-16:1) → H+ + CMP + cardiolipin (1-16:0, 2-16:1, 3-16:1, 4-16:1) in the mitochondrial membrane. CL synthase (1-16:0, 2-16:1, 3-16:1, 4-16:1), mitochondrial membrane (EC 2.7.8.41), encoded by CRD1.
- CDP-diacylglycerol (1-16:1, 2-16:1) + phosphatidylglycerol (1-16:1, 2-16:1) → H+ + CMP + cardiolipin (1-16:1, 2-16:1, 3-16:1, 4-16:1) in the mitochondrial membrane. CL synthase (1-16:1, 2-16:1, 3-16:1, 4-16:1), mitochondrial membrane (EC 2.7.8.41), encoded by CRD1.
- CDP-diacylglycerol (1-18:0, 2-16:1) + phosphatidylglycerol (1-16:1, 2-16:1) → H+ + CMP + cardiolipin (1-18:0, 2-16:1, 3-16:1, 4-16:1) in the mitochondrial membrane. CL synthase (1-18:0, 2-16:1, 3-16:1, 4-16:1), mitochondrial membrane (EC 2.7.8.41), encoded by CRD1.
- CDP-diacylglycerol (1-18:1, 2-16:1) + phosphatidylglycerol (1-16:1, 2-16:1) → H+ + CMP + cardiolipin (1-18:1, 2-16:1, 3-16:1, 4-16:1) in the mitochondrial membrane. CL synthase (1-18:1, 2-16:1, 3-16:1, 4-16:1), mitochondrial membrane (EC 2.7.8.41), encoded by CRD1.
- CDP-diacylglycerol (1-16:0, 2-18:1) + phosphatidylglycerol (1-16:1, 2-16:1) → H+ + CMP + cardiolipin (1-16:0, 2-18:1, 3-16:1, 4-16:1) in the mitochondrial membrane. CL synthase (1-16:0, 2-18:1, 3-16:1, 4-16:1), mitochondrial membrane (EC 2.7.8.41), encoded by CRD1.
- CDP-diacylglycerol (1-16:1, 2-18:1) + phosphatidylglycerol (1-16:1, 2-16:1) → H+ + CMP + cardiolipin (1-16:1, 2-18:1, 3-16:1, 4-16:1) in the mitochondrial membrane. CL synthase (1-16:1, 2-18:1, 3-16:1, 4-16:1), mitochondrial membrane (EC 2.7.8.41), encoded by CRD1.
- H2O + phosphatidylglycerol (1-16:1, 2-16:1) → H+ + glycerol 3-phosphate + diglyceride (1-16:1, 2-16:1) in the mitochondrial membrane. PG phospholipase C (1-16:1, 2-16:1), mitochondrial membrane (EC 3.1.4.-), encoded by PGC1.
- CDP-diacylglycerol (1-18:0, 2-16:1) [mitochondrial membrane] + glycerol 3-phosphate [mitochondrial membrane] + 0.00011871 prot_A0A1G4MFL3 [cytoplasm] → H+ [mitochondrial membrane] + CMP [mitochondrial membrane] + 3-(3-sn-phosphatidyl)-sn-glycerol 1-phosphate (1-18:0, 2-16:1) [mitochondrial membrane]. phosphatidylglycerolphosphate synthase (1-18:0, 2-16:1), mitochondrial membrane (No1), encoded by PGS1.
- 3-(3-sn-phosphatidyl)-sn-glycerol 1-phosphate (1-18:0, 2-16:1) + H2O → phosphate + phosphatidylglycerol (1-18:0, 2-16:1) in the mitochondrial membrane. PGP phosphatase (1-18:0, 2-16:1), mitochondrial membrane (EC 3.1.3.27), encoded by GEP4.
- CDP-diacylglycerol (1-16:0, 2-16:1) + phosphatidylglycerol (1-18:0, 2-16:1) → H+ + CMP + cardiolipin (1-16:0, 2-16:1, 3-18:0, 4-16:1) in the mitochondrial membrane. CL synthase (1-16:0, 2-16:1, 3-18:0, 4-16:1), mitochondrial membrane (EC 2.7.8.41), encoded by CRD1.
- H2O + cardiolipin (1-16:0, 2-16:1, 3-18:0, 4-16:1) → H+ + palmitate + monolysocardiolipin (2-16:1, 3-18:0, 4-16:1) in the mitochondrial membrane. CL (1-16:0, 2-16:1, 3-18:0, 4-16:1) phospholipase (1-position), mitochondrial membrane (EC 3.5.1.-), encoded by CLD1.
- H2O + cardiolipin (1-16:0, 2-16:1, 3-18:0, 4-16:1) → H+ + stearate + monolysocardiolipin (1-16:0, 2-16:1, 4-16:1) in the mitochondrial membrane. CL (1-16:0, 2-16:1, 3-18:0, 4-16:1) phospholipase (3-position), mitochondrial membrane (EC 3.5.1.-), encoded by CLD1.
- CDP-diacylglycerol (1-16:1, 2-16:1) + phosphatidylglycerol (1-18:0, 2-16:1) → H+ + CMP + cardiolipin (1-16:1, 2-16:1, 3-18:0, 4-16:1) in the mitochondrial membrane. CL synthase (1-16:1, 2-16:1, 3-18:0, 4-16:1), mitochondrial membrane (EC 2.7.8.41), encoded by CRD1.
- CDP-diacylglycerol (1-18:0, 2-16:1) + phosphatidylglycerol (1-18:0, 2-16:1) → H+ + CMP + cardiolipin (1-18:0, 2-16:1, 3-18:0, 4-16:1) in the mitochondrial membrane. CL synthase (1-18:0, 2-16:1, 3-18:0, 4-16:1), mitochondrial membrane (EC 2.7.8.41), encoded by CRD1.
- H2O + cardiolipin (1-18:0, 2-16:1, 3-18:0, 4-16:1) → H+ + monolysocardiolipin (2-16:1, 3-18:0, 4-16:1) + stearate in the mitochondrial membrane. CL (1-18:0, 2-16:1, 3-18:0, 4-16:1) phospholipase (1-position), mitochondrial membrane (EC 3.5.1.-), encoded by CLD1.
- H2O + cardiolipin (1-18:0, 2-16:1, 3-18:0, 4-16:1) → H+ + stearate + monolysocardiolipin (1-18:0, 2-16:1, 4-16:1) in the mitochondrial membrane. CL (1-18:0, 2-16:1, 3-18:0, 4-16:1) phospholipase (3-position), mitochondrial membrane (EC 3.5.1.-), encoded by CLD1.
- CDP-diacylglycerol (1-18:1, 2-16:1) + phosphatidylglycerol (1-18:0, 2-16:1) → H+ + CMP + cardiolipin (1-18:1, 2-16:1, 3-18:0, 4-16:1) in the mitochondrial membrane. CL synthase (1-18:1, 2-16:1, 3-18:0, 4-16:1), mitochondrial membrane (EC 2.7.8.41), encoded by CRD1.
- CDP-diacylglycerol (1-16:0, 2-18:1) + phosphatidylglycerol (1-18:0, 2-16:1) → H+ + CMP + cardiolipin (1-16:0, 2-18:1, 3-18:0, 4-16:1) in the mitochondrial membrane. CL synthase (1-16:0, 2-18:1, 3-18:0, 4-16:1), mitochondrial membrane (EC 2.7.8.41), encoded by CRD1.
- H2O + cardiolipin (1-16:0, 2-18:1, 3-18:0, 4-16:1) → H+ + palmitate + monolysocardiolipin (2-18:1, 3-18:0, 4-16:1) in the mitochondrial membrane. CL (1-16:0, 2-18:1, 3-18:0, 4-16:1) phospholipase (1-position), mitochondrial membrane (EC 3.5.1.-), encoded by CLD1.
- H2O + cardiolipin (1-16:0, 2-18:1, 3-18:0, 4-16:1) → H+ + stearate + monolysocardiolipin (1-16:0, 2-18:1, 4-16:1) in the mitochondrial membrane. CL (1-16:0, 2-18:1, 3-18:0, 4-16:1) phospholipase (3-position), mitochondrial membrane (EC 3.5.1.-), encoded by CLD1.
- CDP-diacylglycerol (1-16:1, 2-18:1) + phosphatidylglycerol (1-18:0, 2-16:1) → H+ + CMP + cardiolipin (1-16:1, 2-18:1, 3-18:0, 4-16:1) in the mitochondrial membrane. CL synthase (1-16:1, 2-18:1, 3-18:0, 4-16:1), mitochondrial membrane (EC 2.7.8.41), encoded by CRD1.
- H2O + phosphatidylglycerol (1-18:0, 2-16:1) → H+ + glycerol 3-phosphate + diglyceride (1-18:0, 2-16:1) in the mitochondrial membrane. PG phospholipase C (1-18:0, 2-16:1), mitochondrial membrane (EC 3.1.4.-), encoded by PGC1.
- CDP-diacylglycerol (1-18:1, 2-16:1) [mitochondrial membrane] + glycerol 3-phosphate [mitochondrial membrane] + 0.00011871 prot_A0A1G4MFL3 [cytoplasm] → H+ [mitochondrial membrane] + CMP [mitochondrial membrane] + 3-(3-sn-phosphatidyl)-sn-glycerol 1-phosphate (1-18:1, 2-16:1) [mitochondrial membrane]. phosphatidylglycerolphosphate synthase (1-18:1, 2-16:1), mitochondrial membrane (No1), encoded by PGS1.
- 3-(3-sn-phosphatidyl)-sn-glycerol 1-phosphate (1-18:1, 2-16:1) + H2O → phosphate + phosphatidylglycerol (1-18:1, 2-16:1) in the mitochondrial membrane. PGP phosphatase (1-18:1, 2-16:1), mitochondrial membrane (EC 3.1.3.27), encoded by GEP4.
- CDP-diacylglycerol (1-16:0, 2-16:1) + phosphatidylglycerol (1-18:1, 2-16:1) → H+ + CMP + cardiolipin (1-16:0, 2-16:1, 3-18:1, 4-16:1) in the mitochondrial membrane. CL synthase (1-16:0, 2-16:1, 3-18:1, 4-16:1), mitochondrial membrane (EC 2.7.8.41), encoded by CRD1.
- CDP-diacylglycerol (1-16:1, 2-16:1) + phosphatidylglycerol (1-18:1, 2-16:1) → H+ + CMP + cardiolipin (1-16:1, 2-16:1, 3-18:1, 4-16:1) in the mitochondrial membrane. CL synthase (1-16:1, 2-16:1, 3-18:1, 4-16:1), mitochondrial membrane (EC 2.7.8.41), encoded by CRD1.
- CDP-diacylglycerol (1-18:0, 2-16:1) + phosphatidylglycerol (1-18:1, 2-16:1) → H+ + CMP + cardiolipin (1-18:0, 2-16:1, 3-18:1, 4-16:1) in the mitochondrial membrane. CL synthase (1-18:0, 2-16:1, 3-18:1, 4-16:1), mitochondrial membrane (EC 2.7.8.41), encoded by CRD1.
- CDP-diacylglycerol (1-18:1, 2-16:1) + phosphatidylglycerol (1-18:1, 2-16:1) → H+ + CMP + cardiolipin (1-18:1, 2-16:1, 3-18:1, 4-16:1) in the mitochondrial membrane. CL synthase (1-18:1, 2-16:1, 3-18:1, 4-16:1), mitochondrial membrane (EC 2.7.8.41), encoded by CRD1.
- CDP-diacylglycerol (1-16:0, 2-18:1) + phosphatidylglycerol (1-18:1, 2-16:1) → H+ + CMP + cardiolipin (1-16:0, 2-18:1, 3-18:1, 4-16:1) in the mitochondrial membrane. CL synthase (1-16:0, 2-18:1, 3-18:1, 4-16:1), mitochondrial membrane (EC 2.7.8.41), encoded by CRD1.
- CDP-diacylglycerol (1-16:1, 2-18:1) + phosphatidylglycerol (1-18:1, 2-16:1) → H+ + CMP + cardiolipin (1-16:1, 2-18:1, 3-18:1, 4-16:1) in the mitochondrial membrane. CL synthase (1-16:1, 2-18:1, 3-18:1, 4-16:1), mitochondrial membrane (EC 2.7.8.41), encoded by CRD1.
- H2O + phosphatidylglycerol (1-18:1, 2-16:1) → H+ + glycerol 3-phosphate + diglyceride (1-18:1, 2-16:1) in the mitochondrial membrane. PG phospholipase C (1-18:1, 2-16:1), mitochondrial membrane (EC 3.1.4.-), encoded by PGC1.
- CDP-diacylglycerol (1-16:0, 2-18:1) [mitochondrial membrane] + glycerol 3-phosphate [mitochondrial membrane] + 0.00011871 prot_A0A1G4MFL3 [cytoplasm] → H+ [mitochondrial membrane] + CMP [mitochondrial membrane] + 3-(3-sn-phosphatidyl)-sn-glycerol 1-phosphate (1-16:0, 2-18:1) [mitochondrial membrane]. phosphatidylglycerolphosphate synthase (1-16:0, 2-18:1), mitochondrial membrane (No1), encoded by PGS1.
- 3-(3-sn-phosphatidyl)-sn-glycerol 1-phosphate (1-16:0, 2-18:1) + H2O → phosphate + phosphatidylglycerol (1-16:0, 2-18:1) in the mitochondrial membrane. PGP phosphatase (1-16:0, 2-18:1), mitochondrial membrane (EC 3.1.3.27), encoded by GEP4.
- CDP-diacylglycerol (1-16:0, 2-16:1) + phosphatidylglycerol (1-16:0, 2-18:1) → H+ + CMP + cardiolipin (1-16:0, 2-16:1, 3-16:0, 4-18:1) in the mitochondrial membrane. CL synthase (1-16:0, 2-16:1, 3-16:0, 4-18:1), mitochondrial membrane (EC 2.7.8.41), encoded by CRD1.
- H2O + cardiolipin (1-16:0, 2-16:1, 3-16:0, 4-18:1) → H+ + palmitate + monolysocardiolipin (2-16:1, 3-16:0, 4-18:1) in the mitochondrial membrane. CL (1-16:0, 2-16:1, 3-16:0, 4-18:1) phospholipase (1-position), mitochondrial membrane (EC 3.5.1.-), encoded by CLD1.
- H2O + cardiolipin (1-16:0, 2-16:1, 3-16:0, 4-18:1) → H+ + palmitate + monolysocardiolipin (1-16:0, 2-16:1, 4-18:1) in the mitochondrial membrane. CL (1-16:0, 2-16:1, 3-16:0, 4-18:1) phospholipase (3-position), mitochondrial membrane (EC 3.5.1.-), encoded by CLD1.
- CDP-diacylglycerol (1-16:1, 2-16:1) + phosphatidylglycerol (1-16:0, 2-18:1) → H+ + CMP + cardiolipin (1-16:1, 2-16:1, 3-16:0, 4-18:1) in the mitochondrial membrane. CL synthase (1-16:1, 2-16:1, 3-16:0, 4-18:1), mitochondrial membrane (EC 2.7.8.41), encoded by CRD1.
- CDP-diacylglycerol (1-18:0, 2-16:1) + phosphatidylglycerol (1-16:0, 2-18:1) → H+ + CMP + cardiolipin (1-18:0, 2-16:1, 3-16:0, 4-18:1) in the mitochondrial membrane. CL synthase (1-18:0, 2-16:1, 3-16:0, 4-18:1), mitochondrial membrane (EC 2.7.8.41), encoded by CRD1.
- H2O + cardiolipin (1-18:0, 2-16:1, 3-16:0, 4-18:1) → H+ + monolysocardiolipin (2-16:1, 3-16:0, 4-18:1) + stearate in the mitochondrial membrane. CL (1-18:0, 2-16:1, 3-16:0, 4-18:1) phospholipase (1-position), mitochondrial membrane (EC 3.5.1.-), encoded by CLD1.
- H2O + cardiolipin (1-18:0, 2-16:1, 3-16:0, 4-18:1) → H+ + palmitate + monolysocardiolipin (1-18:0, 2-16:1, 4-18:1) in the mitochondrial membrane. CL (1-18:0, 2-16:1, 3-16:0, 4-18:1) phospholipase (3-position), mitochondrial membrane (EC 3.5.1.-), encoded by CLD1.
- CDP-diacylglycerol (1-18:1, 2-16:1) + phosphatidylglycerol (1-16:0, 2-18:1) → H+ + CMP + cardiolipin (1-18:1, 2-16:1, 3-16:0, 4-18:1) in the mitochondrial membrane. CL synthase (1-18:1, 2-16:1, 3-16:0, 4-18:1), mitochondrial membrane (EC 2.7.8.41), encoded by CRD1.
- CDP-diacylglycerol (1-16:0, 2-18:1) + phosphatidylglycerol (1-16:0, 2-18:1) → H+ + CMP + cardiolipin (1-16:0, 2-18:1, 3-16:0, 4-18:1) in the mitochondrial membrane. CL synthase (1-16:0, 2-18:1, 3-16:0, 4-18:1), mitochondrial membrane (EC 2.7.8.41), encoded by CRD1.
- H2O + cardiolipin (1-16:0, 2-18:1, 3-16:0, 4-18:1) → H+ + palmitate + monolysocardiolipin (2-18:1, 3-16:0, 4-18:1) in the mitochondrial membrane. CL (1-16:0, 2-18:1, 3-16:0, 4-18:1) phospholipase (1-position), mitochondrial membrane (EC 3.5.1.-), encoded by CLD1.
- H2O + cardiolipin (1-16:0, 2-18:1, 3-16:0, 4-18:1) → H+ + palmitate + monolysocardiolipin (1-16:0, 2-18:1, 4-18:1) in the mitochondrial membrane. CL (1-16:0, 2-18:1, 3-16:0, 4-18:1) phospholipase (3-position), mitochondrial membrane (EC 3.5.1.-), encoded by CLD1.
- CDP-diacylglycerol (1-16:1, 2-18:1) + phosphatidylglycerol (1-16:0, 2-18:1) → H+ + CMP + cardiolipin (1-16:1, 2-18:1, 3-16:0, 4-18:1) in the mitochondrial membrane. CL synthase (1-16:1, 2-18:1, 3-16:0, 4-18:1), mitochondrial membrane (EC 2.7.8.41), encoded by CRD1.
- H2O + phosphatidylglycerol (1-16:0, 2-18:1) → H+ + glycerol 3-phosphate + diglyceride (1-16:0, 2-18:1) in the mitochondrial membrane. PG phospholipase C (1-16:0, 2-18:1), mitochondrial membrane (EC 3.1.4.-), encoded by PGC1.
- CDP-diacylglycerol (1-16:1, 2-18:1) [mitochondrial membrane] + glycerol 3-phosphate [mitochondrial membrane] + 0.00011871 prot_A0A1G4MFL3 [cytoplasm] → H+ [mitochondrial membrane] + CMP [mitochondrial membrane] + 3-(3-sn-phosphatidyl)-sn-glycerol 1-phosphate (1-16:1, 2-18:1) [mitochondrial membrane]. phosphatidylglycerolphosphate synthase (1-16:1, 2-18:1), mitochondrial membrane (No1), encoded by PGS1.
- 3-(3-sn-phosphatidyl)-sn-glycerol 1-phosphate (1-16:1, 2-18:1) + H2O → phosphate + phosphatidylglycerol (1-16:1, 2-18:1) in the mitochondrial membrane. PGP phosphatase (1-16:1, 2-18:1), mitochondrial membrane (EC 3.1.3.27), encoded by GEP4.
- CDP-diacylglycerol (1-16:0, 2-16:1) + phosphatidylglycerol (1-16:1, 2-18:1) → H+ + CMP + cardiolipin (1-16:0, 2-16:1, 3-16:1, 4-18:1) in the mitochondrial membrane. CL synthase (1-16:0, 2-16:1, 3-16:1, 4-18:1), mitochondrial membrane (EC 2.7.8.41), encoded by CRD1.
- CDP-diacylglycerol (1-16:1, 2-16:1) + phosphatidylglycerol (1-16:1, 2-18:1) → H+ + CMP + cardiolipin (1-16:1, 2-16:1, 3-16:1, 4-18:1) in the mitochondrial membrane. CL synthase (1-16:1, 2-16:1, 3-16:1, 4-18:1), mitochondrial membrane (EC 2.7.8.41), encoded by CRD1.
- CDP-diacylglycerol (1-18:0, 2-16:1) + phosphatidylglycerol (1-16:1, 2-18:1) → H+ + CMP + cardiolipin (1-18:0, 2-16:1, 3-16:1, 4-18:1) in the mitochondrial membrane. CL synthase (1-18:0, 2-16:1, 3-16:1, 4-18:1), mitochondrial membrane (EC 2.7.8.41), encoded by CRD1.
- CDP-diacylglycerol (1-18:1, 2-16:1) + phosphatidylglycerol (1-16:1, 2-18:1) → H+ + CMP + cardiolipin (1-18:1, 2-16:1, 3-16:1, 4-18:1) in the mitochondrial membrane. CL synthase (1-18:1, 2-16:1, 3-16:1, 4-18:1), mitochondrial membrane (EC 2.7.8.41), encoded by CRD1.
- CDP-diacylglycerol (1-16:0, 2-18:1) + phosphatidylglycerol (1-16:1, 2-18:1) → H+ + CMP + cardiolipin (1-16:0, 2-18:1, 3-16:1, 4-18:1) in the mitochondrial membrane. CL synthase (1-16:0, 2-18:1, 3-16:1, 4-18:1), mitochondrial membrane (EC 2.7.8.41), encoded by CRD1.
- CDP-diacylglycerol (1-16:1, 2-18:1) + phosphatidylglycerol (1-16:1, 2-18:1) → H+ + CMP + cardiolipin (1-16:1, 2-18:1, 3-16:1, 4-18:1) in the mitochondrial membrane. CL synthase (1-16:1, 2-18:1, 3-16:1, 4-18:1), mitochondrial membrane (EC 2.7.8.41), encoded by CRD1.
- H2O + phosphatidylglycerol (1-16:1, 2-18:1) → H+ + glycerol 3-phosphate + diglyceride (1-16:1, 2-18:1) in the mitochondrial membrane. PG phospholipase C (1-16:1, 2-18:1), mitochondrial membrane (EC 3.1.4.-), encoded by PGC1.
- FAD [mitochondrion] + glycerol 3-phosphate [mitochondrion] + 8.3417e-06 prot_A0A1G4ME92 [cytoplasm] → dihydroxyacetone phosphate [mitochondrion] + FADH2 [mitochondrion]. glycerol-3-phosphate dehydrogenase (fad) (No1), encoded by GUT2.
- dihydroxyacetone phosphate [mitochondrion] + H+ [mitochondrion] + NADH [mitochondrion] + 7.1225e-07 prot_A0A1G4MHJ2 [cytoplasm] → glycerol 3-phosphate [mitochondrion] + NAD [mitochondrion]. glycerol-3-phosphate dehydrogenase (NAD) (No1), encoded by GPD2.
- phosphatidate (1-16:0, 2-16:1) [mitochondrial membrane] + CTP [mitochondrial membrane] + H+ [mitochondrial membrane] + 3.1141e-05 prot_A0A1G4MCN9 [cytoplasm] → diphosphate [mitochondrial membrane] + CDP-diacylglycerol (1-16:0, 2-16:1) [mitochondrial membrane]. CDP-diacylglycerol synthase (1-16:0, 2-16:1), mitochondrial membrane (No1), encoded by CDS1.
- diphosphate [mitochondrial membrane] + CDP-diacylglycerol (1-16:0, 2-16:1) [mitochondrial membrane] + 3.1141e-05 prot_A0A1G4MCN9 [cytoplasm] → phosphatidate (1-16:0, 2-16:1) [mitochondrial membrane] + CTP [mitochondrial membrane] + H+ [mitochondrial membrane]. CDP-diacylglycerol synthase (1-16:0, 2-16:1), mitochondrial membrane (reversible) (No1), encoded by CDS1.
- CTP [mitochondrial membrane] + H+ [mitochondrial membrane] + phosphatidate (1-16:1, 2-16:1) [mitochondrial membrane] + 3.1141e-05 prot_A0A1G4MCN9 [cytoplasm] → diphosphate [mitochondrial membrane] + CDP-diacylglycerol (1-16:1, 2-16:1) [mitochondrial membrane]. CDP-diacylglycerol synthase (1-16:1, 2-16:1), mitochondrial membrane (No1), encoded by CDS1.
- diphosphate [mitochondrial membrane] + CDP-diacylglycerol (1-16:1, 2-16:1) [mitochondrial membrane] + 3.1141e-05 prot_A0A1G4MCN9 [cytoplasm] → CTP [mitochondrial membrane] + H+ [mitochondrial membrane] + phosphatidate (1-16:1, 2-16:1) [mitochondrial membrane]. CDP-diacylglycerol synthase (1-16:1, 2-16:1), mitochondrial membrane (reversible) (No1), encoded by CDS1.
- CTP [mitochondrial membrane] + H+ [mitochondrial membrane] + phosphatidate (1-18:0, 2-16:1) [mitochondrial membrane] + 3.1141e-05 prot_A0A1G4MCN9 [cytoplasm] → diphosphate [mitochondrial membrane] + CDP-diacylglycerol (1-18:0, 2-16:1) [mitochondrial membrane]. CDP-diacylglycerol synthase (1-18:0, 2-16:1), mitochondrial membrane (No1), encoded by CDS1.
- diphosphate [mitochondrial membrane] + CDP-diacylglycerol (1-18:0, 2-16:1) [mitochondrial membrane] + 3.1141e-05 prot_A0A1G4MCN9 [cytoplasm] → CTP [mitochondrial membrane] + H+ [mitochondrial membrane] + phosphatidate (1-18:0, 2-16:1) [mitochondrial membrane]. CDP-diacylglycerol synthase (1-18:0, 2-16:1), mitochondrial membrane (reversible) (No1), encoded by CDS1.
- CTP [mitochondrial membrane] + H+ [mitochondrial membrane] + phosphatidate (1-18:1, 2-16:1) [mitochondrial membrane] + 3.1141e-05 prot_A0A1G4MCN9 [cytoplasm] → diphosphate [mitochondrial membrane] + CDP-diacylglycerol (1-18:1, 2-16:1) [mitochondrial membrane]. CDP-diacylglycerol synthase (1-18:1, 2-16:1), mitochondrial membrane (No1), encoded by CDS1.
- diphosphate [mitochondrial membrane] + CDP-diacylglycerol (1-18:1, 2-16:1) [mitochondrial membrane] + 3.1141e-05 prot_A0A1G4MCN9 [cytoplasm] → CTP [mitochondrial membrane] + H+ [mitochondrial membrane] + phosphatidate (1-18:1, 2-16:1) [mitochondrial membrane]. CDP-diacylglycerol synthase (1-18:1, 2-16:1), mitochondrial membrane (reversible) (No1), encoded by CDS1.
- CTP [mitochondrial membrane] + H+ [mitochondrial membrane] + phosphatidate (1-16:0, 2-18:1) [mitochondrial membrane] + 3.1141e-05 prot_A0A1G4MCN9 [cytoplasm] → diphosphate [mitochondrial membrane] + CDP-diacylglycerol (1-16:0, 2-18:1) [mitochondrial membrane]. CDP-diacylglycerol synthase (1-16:0, 2-18:1), mitochondrial membrane (No1), encoded by CDS1.
- diphosphate [mitochondrial membrane] + CDP-diacylglycerol (1-16:0, 2-18:1) [mitochondrial membrane] + 3.1141e-05 prot_A0A1G4MCN9 [cytoplasm] → CTP [mitochondrial membrane] + H+ [mitochondrial membrane] + phosphatidate (1-16:0, 2-18:1) [mitochondrial membrane]. CDP-diacylglycerol synthase (1-16:0, 2-18:1), mitochondrial membrane (reversible) (No1), encoded by CDS1.
- CTP [mitochondrial membrane] + H+ [mitochondrial membrane] + phosphatidate (1-16:1, 2-18:1) [mitochondrial membrane] + 3.1141e-05 prot_A0A1G4MCN9 [cytoplasm] → diphosphate [mitochondrial membrane] + CDP-diacylglycerol (1-16:1, 2-18:1) [mitochondrial membrane]. CDP-diacylglycerol synthase (1-16:1, 2-18:1), mitochondrial membrane (No1), encoded by CDS1.
- diphosphate [mitochondrial membrane] + CDP-diacylglycerol (1-16:1, 2-18:1) [mitochondrial membrane] + 3.1141e-05 prot_A0A1G4MCN9 [cytoplasm] → CTP [mitochondrial membrane] + H+ [mitochondrial membrane] + phosphatidate (1-16:1, 2-18:1) [mitochondrial membrane]. CDP-diacylglycerol synthase (1-16:1, 2-18:1), mitochondrial membrane (reversible) (No1), encoded by CDS1.